Organism: Deminuibacter soli. Proteins placed by automatic annotation (unreviewed entries).

Member: 6-carboxytetrahydropterin synthase (EC 4.1.2.50). Genes: DXN05_23535 (A0A3E1NCH5), DXN05_23540 (A0A3E1NCY3)
  7,8-dihydroneopterin 3'-triphosphate + H2O = 6-carboxy-5,6,7,8-tetrahydropterin + triphosphate + acetaldehyde + 2 H(+) [RHEA:27966]
Member: 7-carboxy-7-deazaguanine synthase (EC 4.3.99.3). Genes: queE (DXN05_21865, A0A3E1NDX7)
  6-carboxy-5,6,7,8-tetrahydropterin + H(+) = 7-carboxy-7-carbaguanine + NH4(+) [RHEA:27974]

Pathway: 7-cyano-7-deazaguanine biosynthesis (purine metabolism) in Deminuibacter soli.
